Lipopolysaccharide Biosynthesis / Recycling in Methanococcoides burtonii DSM 6242
Subsystem of KBase model GCF_000013725.1, a genome-scale metabolic model of Methanococcoides burtonii DSM 6242. It holds 10 reactions.
The model file names no subsystems; reactions are grouped by the subsystem or pathway that their identifiers have in BiGG, VMH, KEGG or MetaCyc, so a group may be only a fragment of its pathway.

1. LPS heptose kinase I (LPS core synthesis) (rxn08708_c0)
   ATP + heptosyl-heptosyl-kdo2-lipidA => ADP + 4 H+ + phospho-heptosyl-heptosyl-kdo2-lipidA  (cytosol)

2. heptosyltransferase III (LPS core synthesis) (rxn08712_c0)
   ADP-L-glycero-D-manno-heptose + phospho-heptosyl-heptosyl-kdo2-lipidA => ADP + heptosyl-phospho-heptosyl-heptosyl-kdo2-lipidA  (cytosol)

3. LPS heptose kinase II (LPS core synthesis) (rxn08709_c0)
   ATP + heptosyl-phospho-heptosyl-heptosyl-kdo2-lipidA => ADP + H+ + phospho-heptosyl-phospho-heptosyl-heptosyl-kdo2-lipidA  (cytosol)

4. 3-deoxy-D-manno-octulosonic acid transferase III (LPS core biosynthesis) (rxn08954_c0)
   CMP-KDO + phospho-heptosyl-phospho-heptosyl-heptosyl-kdo2-lipidA => CMP + H+ + kdo-phospho-heptosyl-phospho-heptosyl-heptosyl-kdo2-lipidA  (cytosol)

5. rhamnosyltransferase I (LPS core biosynthesis) (rxn09225_c0)
   4 H+ + dTDP-rhamnose + kdo-phospho-heptosyl-phospho-heptosyl-heptosyl-kdo2-lipidA => dTDP + inner core oligosaccharide lipid A  (cytosol)

6. glucosyltransferase I (LPS core synthesis) (rxn08618_c0)
   UDP-glucose + inner core oligosaccharide lipid A => UDP + 4 H+ + glucosyl-inner core oligosaccharide lipid A  (cytosol)

7. galactosyltransferase I (LPS core synthesis) (rxn08583_c0)
   UDP-glucose + glucosyl-inner core oligosaccharide lipid A => UDP + galactosyl-glucosyl-inner core oligosaccharide lipid A  (cytosol)

8. glucosyltransferase II (LPS core synthesis) (rxn08619_c0)
   UDP-glucose + galactosyl-glucosyl-inner core oligosaccharide lipid A => UDP + glucosyl-galactosyl-glucosyl-inner core oligosaccharide lipid A  (cytosol)

9. glucosyltransferase III (LPS core synthesis) (rxn08620_c0)
   UDP-glucose + glucosyl-galactosyl-glucosyl-inner core oligosaccharide lipid A => UDP + glucosyl-glucosyl-galactosyl-glucosyl-inner core oligosaccharide lipid A  (cytosol)

10. heptosyltransferase IV (LPS core synthesis) (rxn08713_c0)
   ADP-L-glycero-D-manno-heptose + glucosyl-glucosyl-galactosyl-glucosyl-inner core oligosaccharide lipid A => ADP + core oligosaccharide lipid A  (cytosol)